CTP biosynthesis via salvage pathway in Penicillium solitum

Class: Pyrimidine metabolism. Proteins placed by automatic annotation (unreviewed entries).

Sub-pathway: CTP from cytidine
Step 1 of 3: uridine/cytidine kinase (EC 2.7.1.48). Genes: PENSOL_c007G07520 (A0A1V6RCM4)
  uridine + ATP = UMP + ADP + H(+) [RHEA:16825]
  cytidine + ATP = CMP + ADP + H(+) [RHEA:24674]
